Organism: Rugamonas brunnea. Proteins placed by automatic annotation (unreviewed entries).

Sub-pathway: L-glutamate from L-proline
Step 2 of 2: L-glutamate gamma-semialdehyde dehydrogenase (EC 1.2.1.88); proline dehydrogenase (EC 1.5.5.2). Genes: putA (H3H37_06640, A0A7W2EQD4)
  L-glutamate 5-semialdehyde + NAD(+) + H2O = L-glutamate + NADH + 2 H(+) [RHEA:30235]
  L-proline + a quinone = (S)-1-pyrroline-5-carboxylate + a quinol + H(+) [RHEA:23784]

Pathway: L-proline degradation into L-glutamate (amino-acid degradation) in Rugamonas brunnea.
